# Dioxin degradation - Paenibacillus konkukensis
KEGG pathway pkp00621
Organism: Paenibacillus konkukensis (Prokaryotes > Bacteria > Bacilli > Paenibacillus)
Derived from the reference map by orthology, which does not show that the pathway is active here.
Class: Metabolism > Xenobiotics biodegradation and metabolism

[Reactions]
- 4-Hydroxy-2-oxopentanoate => Pyruvate + Acetaldehyde. Acetaldehyde + Pyruvate <=> 4-Hydroxy-2-oxopentanoate (R00750, EC 4.1.3.39). Catalysed by 4-hydroxy 2-oxovalerate aldolase: SK3146_03318.
- 2-Hydroxymuconate <=> gamma-Oxalocrotonate (R03966, EC 5.3.2.6). Catalysed by 4-oxalocrotonate tautomerase: SK3146_05102.
